Pathway: Lipoic acid metabolism - Flavobacterium acetivorans
KEGG pathway fav00785
Organism: Flavobacterium acetivorans (Prokaryotes > Bacteria > Bacteroidota > Flavobacterium)
Genes are placed on KEGG's reference pathway by orthology. The organism may not use every step.
Only part of this genome's gene assignments is listed here.
Class: Metabolism > Metabolism of cofactors and vitamins

[Lipoic acid biosynthesis, plants and bacteria, octanoyl-ACP => dihydrolipoyl-E2/H (module M00881, complete in this genome)]
(1) Octanoyl-[acp] => [Lipoyl-carrier protein E2]-N6-octanoyl-L-lysine. Octanoyl-[acp] + Lipoyl-carrier protein E2 <=> [Lipoyl-carrier protein E2]-N6-octanoyl-L-lysine + Acyl-carrier protein (R12427, EC 2.3.1.181). Catalysed by lipoyl(octanoyl) transferase: lipB (LNP19_07330).
(2) [Lipoyl-carrier protein E2]-N6-octanoyl-L-lysine => Enzyme N6-(dihydrolipoyl)lysine. [Lipoyl-carrier protein E2]-N6-octanoyl-L-lysine + [Fe-S] cluster scaffold protein carrying a [4Fe-4S]2+ cluster + 2 S-Adenosyl-L-methionine + 2 Reduced [2Fe-2S] ferredoxin + 8 H+ <=> Enzyme N6-(dihydrolipoyl)lysine + [Fe-S] cluster scaffold protein + 2 Hydrogen sulfide + 4 Fe2+ + 2 L-Methionine + 2 5'-Deoxyadenosine + 2 Oxidized [2Fe-2S] ferredoxin (R12423, EC 2.8.1.8). Catalysed by lipoyl synthase: lipA (LNP19_00925).
(3) From the substrate of step 1: Octanoyl-[acp] => [Glycine cleavage system H]-N6-octanoyl-L-lysine. Octanoyl-[acp] + Glycine cleavage system H <=> [Glycine cleavage system H]-N6-octanoyl-L-lysine + Acyl-carrier protein (R12428, EC 2.3.1.181). Catalysed by lipoyl(octanoyl) transferase: lipB.
(4) [Glycine cleavage system H]-N6-octanoyl-L-lysine => Dihydrolipoylprotein. [Glycine cleavage system H]-N6-octanoyl-L-lysine + [Fe-S] cluster scaffold protein carrying a [4Fe-4S]2+ cluster + 2 S-Adenosyl-L-methionine + 2 Reduced [2Fe-2S] ferredoxin + 8 H+ <=> Dihydrolipoylprotein + [Fe-S] cluster scaffold protein + 2 Hydrogen sulfide + 4 Fe2+ + 2 L-Methionine + 2 5'-Deoxyadenosine + 2 Oxidized [2Fe-2S] ferredoxin (R12424, EC 2.8.1.8). Catalysed by lipoyl synthase: lipA.

[Glycine cleavage system (module M00621, complete in this genome)]
(1) Glycine + Lipoylprotein <=> [Protein]-S8-aminomethyldihydrolipoyllysine + CO2 (R03425, EC 1.4.4.2). Catalysed by glycine cleavage system P protein (glycine dehydrogenase): gcvP (LNP19_02060).
(2) [Protein]-S8-aminomethyldihydrolipoyllysine + Tetrahydrofolate <=> Dihydrolipoylprotein + 5,10-Methylenetetrahydrofolate + Ammonia (R04125, EC 2.1.2.10). Catalysed by glycine cleavage system T protein (aminomethyltransferase): gcvT (LNP19_09690).
(3) Dihydrolipoylprotein <=> Lipoylprotein. Dihydrolipoylprotein + NAD+ <=> Lipoylprotein + NADH + H+ (R03815, EC 1.8.1.4). Catalysed by dihydrolipoyl dehydrogenase: lpdA (LNP19_09000), lpdA (LNP19_14150).
(4) From the substrate of step 2: Glycine + Tetrahydrofolate => Ammonia + 5,10-Methylenetetrahydrofolate. Glycine + Tetrahydrofolate + NAD+ <=> 5,10-Methylenetetrahydrofolate + Ammonia + CO2 + NADH + H+ (R01221, EC 1.4.1.27). Catalysed by glycine cleavage system P protein (glycine dehydrogenase): gcvP; dihydrolipoyl dehydrogenase: lpdA; glycine cleavage system T protein (aminomethyltransferase): gcvT; glycine cleavage system H protein: gcvH (LNP19_06240).

[Further reactions]
  Pyruvate + Thiamin diphosphate => 2-(alpha-Hydroxyethyl)thiamine diphosphate. Pyruvate + Thiamin diphosphate <=> 2-(alpha-Hydroxyethyl)thiamine diphosphate + CO2 (R00014, EC 1.2.4.1). Catalysed by pyruvate dehydrogenase E1 component subunit alpha: pdhA (LNP19_02210).
  2-(alpha-Hydroxyethyl)thiamine diphosphate + Enzyme N6-(lipoyl)lysine <=> [Dihydrolipoyllysine-residue acetyltransferase] S-acetyldihydrolipoyllysine + Thiamin diphosphate (R03270, EC 1.2.4.1). Catalysed by pyruvate dehydrogenase E1 component subunit alpha: pdhA.
  Enzyme N6-(dihydrolipoyl)lysine <=> Enzyme N6-(lipoyl)lysine. Enzyme N6-(dihydrolipoyl)lysine + NAD+ <=> Enzyme N6-(lipoyl)lysine + NADH + H+ (R07618, EC 1.8.1.4). Catalysed by dihydrolipoyl dehydrogenase: lpdA.
  Links Thiamin diphosphate + 3-Methyl-2-oxobutanoic acid and 2-Methyl-1-hydroxypropyl-ThPP. 3-Methyl-2-oxobutanoic acid + Thiamin diphosphate <=> 2-Methyl-1-hydroxypropyl-ThPP + CO2 (R07599, EC 1.2.4.4). Catalysed by 2-oxoisovalerate dehydrogenase E1 component: LNP19_12370.
  Links 2-Methyl-1-hydroxypropyl-ThPP + Enzyme N6-(lipoyl)lysine and Thiamin diphosphate + [Dihydrolipoyllysine-residue (2-methylpropanoyl)transferase] S-(2-methylpropanoyl)dihydrolipoyllysine. 2-Methyl-1-hydroxypropyl-ThPP + Enzyme N6-(lipoyl)lysine <=> [Dihydrolipoyllysine-residue (2-methylpropanoyl)transferase] S-(2-methylpropanoyl)dihydrolipoyllysine + Thiamin diphosphate (R07600, EC 1.2.4.4). Catalysed by 2-oxoisovalerate dehydrogenase E1 component: LNP19_12370.
  Links Thiamin diphosphate + 4-Methyl-2-oxopentanoate and 3-Methyl-1-hydroxybutyl-ThPP. 4-Methyl-2-oxopentanoate + Thiamin diphosphate <=> 3-Methyl-1-hydroxybutyl-ThPP + CO2 (R07601, EC 1.2.4.4). Catalysed by 2-oxoisovalerate dehydrogenase E1 component: LNP19_12370.
  Links 3-Methyl-1-hydroxybutyl-ThPP + Enzyme N6-(lipoyl)lysine and Thiamin diphosphate + [Dihydrolipoyllysine-residue (2-methylpropanoyl)transferase] S-(3-methylbutanoyl)dihydrolipoyllysine. 3-Methyl-1-hydroxybutyl-ThPP + Enzyme N6-(lipoyl)lysine <=> [Dihydrolipoyllysine-residue (2-methylpropanoyl)transferase] S-(3-methylbutanoyl)dihydrolipoyllysine + Thiamin diphosphate (R07602, EC 1.2.4.4). Catalysed by 2-oxoisovalerate dehydrogenase E1 component: LNP19_12370.
  Links Thiamin diphosphate + (S)-3-Methyl-2-oxopentanoic acid and 2-Methyl-1-hydroxybutyl-ThPP. (S)-3-Methyl-2-oxopentanoic acid + Thiamin diphosphate <=> 2-Methyl-1-hydroxybutyl-ThPP + CO2 (R07603, EC 1.2.4.4). Catalysed by 2-oxoisovalerate dehydrogenase E1 component: LNP19_12370.
  Links 2-Methyl-1-hydroxybutyl-ThPP + Enzyme N6-(lipoyl)lysine and Thiamin diphosphate + [Dihydrolipoyllysine-residue (2-methylpropanoyl)transferase] S-(2-methylbutanoyl)dihydrolipoyllysine. 2-Methyl-1-hydroxybutyl-ThPP + Enzyme N6-(lipoyl)lysine <=> [Dihydrolipoyllysine-residue (2-methylpropanoyl)transferase] S-(2-methylbutanoyl)dihydrolipoyllysine + Thiamin diphosphate (R07604, EC 1.2.4.4). Catalysed by 2-oxoisovalerate dehydrogenase E1 component: LNP19_12370.

[Modules complete in this genome]
  Glycine cleavage system (M00621)
  Lipoic acid biosynthesis, plants and bacteria, octanoyl-ACP => dihydrolipoyl-E2/H (M00881)
